Propanoate metabolism in Tsukamurella conjunctivitidis
Subsystem of 2592068.3 (emmamglass/ProbioticsAndWomensHealth), a genome-scale metabolic model of Tsukamurella conjunctivitidis. It holds 10 reactions and 17 genes.
The model file names no subsystems; reactions are grouped by the subsystem or pathway that their identifiers have in BiGG, VMH, KEGG or MetaCyc, so a group may be only a fragment of its pathway.
Identifiers like tsm:ASU32_17330 are KEGG genes, often of other species, which seem to stand in for this genome's matching genes.

reaction | equation | compartment | EC | gene rule | PMID
rxn01056_c: Lactoyl-Coa:Propanoate Coa-Transferase | Lactoyl-CoA + Propionate <-> L-Lactate + Propionyl-CoA | cytosol | 2.8.3.-, 2.8.3.1 | tsm:ASU32_17330 | -
rxn28107_c: PTAALT-RXN | Phosphate + Propionyl-CoA <-> Propionyl phosphate + CoA | cytosol | 2.3.1.-, 2.3.1.222, 2.3.1.8 | tsm:ASU32_21445 | -
rxn28091_c: ATP:propanoate phosphotransferase | ATP + Propionate <-> ADP + Propionyl phosphate | cytosol | 2.7.2.1, 2.7.2.15 | tsm:ASU32_21440 | -
rxn35425_c: 2-Oxobutanoate formate lyase | CoA + 2-Oxobutyrate <-> Formate + Propionyl-CoA | cytosol | 2.3.1.-, 2.3.1.54 | pacd:EGX94_08990 or actt:DDD63_08415 | -
rxn00669_c: Propanoate:CoA ligase (ADP-forming) | Propionate + ATP + CoA <-> ADP + Phosphate + Propionyl-CoA | cytosol | 6.2.1.13 | trl:A3L10_00355 | -
rxn35424_c: Propionyladenylate:Coa Propionyltransferase | CoA + Propionyladenylate <-> AMP + H+ + Propionyl-CoA | cytosol | 6.2.1.1, 6.2.1.17 | msv:Mesil_1587 or tsm:ASU32_22185 or thc:TCCBUS3UF1_8380 or mpi:Mpet_1079 or tsm:ASU32_06310 or tsm:ASU32_14685 | -
rxn31866_c: (2S,3R)-3-Hydroxybutane-1,2,3-tricarboxylate pyruvate-lyase | Methylisocitrate <-> Pyruvate + Succinate | cytosol | 4.1.3.30 | mum:FCL38_28410 or nno:NONO_c62600 | -
rxn00258_c: Malonyl-Coa:Pyruvate Carboxytransferase | Malonyl-CoA + Pyruvate <-> Acetyl-CoA + Oxaloacetate | cytosol | 2.1.3.1 | mft:XA26_59530 or nbe:Back2_17330 | -
rxn33492_c: 2-Hydroxybutane-1,2,3-tricarboxylate hydro-lyase | 2-Methylcitrate <-> cis-2-Methylaconitate + H2O | cytosol | 4.2.1.79 | rrt:4535765_03919 | -
rxn35418_c: ATP:propanoate adenyltransferase | ATP + Propionate -> Propionyladenylate + PPi | cytosol | 6.2.1.1, 6.2.1.17 | msv:Mesil_1587 or tsm:ASU32_22185 or thc:TCCBUS3UF1_8380 or mpi:Mpet_1079 or tsm:ASU32_06310 or tsm:ASU32_14685 | -

Genes: tsm:ASU32_17330, tsm:ASU32_21445, mft:XA26_59530, nbe:Back2_17330, mum:FCL38_28410, nno:NONO_c62600, pacd:EGX94_08990, actt:DDD63_08415, trl:A3L10_00355, tsm:ASU32_21440, rrt:4535765_03919, msv:Mesil_1587, tsm:ASU32_22185, thc:TCCBUS3UF1_8380, mpi:Mpet_1079, tsm:ASU32_06310, tsm:ASU32_14685